One subsystem of AGORA2 Synergistes jonesii 78 1, a genome-scale metabolic model of Synergistes jonesii 78 1, version 2.01: 14 reactions and 1 gene.

1. 1,4-dihydroxy-2-naphthoyl-CoA synthase
   H+ + O-Succinylbenzoyl-CoA => 1,4-Dihydroxy-2-naphthoyl-CoA + H2O  (cytosol)
   Genes: EH55_RS10740

2. Hydroxybenzoate octaprenyltransferase, EC 2.5.1.39
   4-hydroxybenzoate + all-trans-Octaprenyl diphosphate => 3-Octaprenyl-4-hydroxybenzoate + Diphosphate  (cytosol)
   MetaNetX MNXR55621

3. Octaprenyl-hydroxybenzoate decarboxylase, EC 4.1.1.-
   3-Octaprenyl-4-hydroxybenzoate + H+ => 2-Octaprenylphenol + CO2  (cytosol)
   MetaNetX MNXR3978

4. 2-Octaprenylphenol hydroxylase (anaerobic)
   2-Octaprenylphenol + 2 ATP + 3 H2O + NAD+ => 2-Octaprenyl-6-hydroxyphenol + 2 ADP + 3 H+ + NADH + 2 phosphate  (cytosol)
   MetaNetX MNXR3981

5. 2-octaprenyl-6-hydroxyphenol methylase, EC 2.1.1.222, 2.1.1.64
   2-Octaprenyl-6-hydroxyphenol + S-Adenosyl-L-methionine => 2-Octaprenyl-6-methoxyphenol + S-Adenosyl-L-homocysteine + H+  (cytosol)
   MetaNetX MNXR3953

6. 2-octaprenyl-6-methoxyphenol hydroxylase (anaerobic), EC 1.14.13.-
   2-Octaprenyl-6-methoxyphenol + 2 ATP + 3 H2O + NAD+ => 2-Octaprenyl-6-methoxy-1,4-benzoquinol + 2 ADP + 3 H+ + NADH + 2 phosphate  (cytosol)

7. 2-Octaprenyl-6-methoxy-benzoquinol methylase, EC 2.1.1.201
   2-Octaprenyl-6-methoxy-1,4-benzoquinol + S-Adenosyl-L-methionine => 2-Octaprenyl-3-methyl-6-methoxy- 1,4-benzoquinol + S-Adenosyl-L-homocysteine + H+  (cytosol)
   MetaNetX MNXR69584

8. 2-Octaprenyl-3-methyl-6-methoxy-1,4-benzoquinol hydroxylase (anaerobic), EC 1.14.13.-
   2-Octaprenyl-3-methyl-6-methoxy- 1,4-benzoquinol + 2 ATP + 3 H2O + NAD+ => 2-Octaprenyl-3-methyl-5-hydroxy-6-methoxy-1,4-benzoquinol + 2 ADP + 3 H+ + NADH + 2 phosphate  (cytosol)
   MetaNetX MNXR69587

9. 3-Dimethylubiquinonol 3-methyltransferase, EC 2.1.1.64
   2-Octaprenyl-3-methyl-5-hydroxy-6-methoxy-1,4-benzoquinol + S-Adenosyl-L-methionine => S-Adenosyl-L-homocysteine + H+ + Ubiquinol-8  (cytosol)
   MetaNetX MNXR1632

10. S-adenosylmethione:2-demthylmenaquinone methyltransferase (menaquinone 7), reversed, EC 2.1.1.163
   S-Adenosyl-L-homocysteine + H+ + Menaquinone 7 => 2-Demethylmenaquinone 7 + S-Adenosyl-L-methionine  (cytosol)
   MetaNetX MNXR81103

11. 1,4-dihydroxy-2-naphthoate polyprenyltransferase, EC 2.5.1.74
   2-Demethylmenaquinone 7 + CO2 + NADH + Diphosphate => 1,4-Dihydroxy-2-naphthoate + all-trans-Heptaprenyl diphosphate + NAD+  (cytosol)
   MetaNetX MNXR79883

12. 1,4-dihydroxy-2-naphthoate octaprenyltransferase, EC 2.5.1.74
   1,4-Dihydroxy-2-naphthoate + H+ + all-trans-Octaprenyl diphosphate => 2-Demethylmenaquinol 8 + CO2 + Diphosphate  (cytosol)
   MetaNetX MNXR55224

13. S-adenosylmethione:2-demthylmenaquinole methyltransferase (menaquinone 8), EC 2.1.1.163
   2-Demethylmenaquinol 8 + S-Adenosyl-L-methionine => S-Adenosyl-L-homocysteine + H+ + Menaquinol 8  (cytosol)
   MetaNetX MNXR710

14. naphthoate synthase, EC 4.1.3.36
   O-Succinylbenzoyl-CoA => CoA + 1,4-Dihydroxy-2-naphthoate  (cytosol)
   Genes: EH55_RS10740
   MetaNetX MNXR3857

Subsystem: Ubiquinone and other terpenoid-quinone biosynthesis